Organism: Mus musculus (translated from human by orthology)

Regulation collected from pathway and interaction resources:
- Signalling regulators without a cited paper, each activates [this gene product]: Nfia, Nfic, Nfix, Ssb [Wang]
- Binding partners, no direction known: Brf1 [HPRD, SPIKE; PMID 9171375, 16713569]; Erg28 [HPRD, SPIKE; PMID 16169070]; Kat5 [HPRD, SPIKE; PMID 16169070]; Lrif1 [HPRD, SPIKE; PMID 16169070]; Polr2e [HINT, Wang; PMID 33558764, 33961781, 35271311]; Polr2f [HINT, Wang; PMID 26496610, 33961781, 35271311]; Polr2l [HINT, Wang; PMID 33961781, 35271311]; Polr3a [HINT, Wang; PMID 33558764, 33558766, 33674783, 34675218, 35271311, 37165065]; Polr3b [HINT, Wang; PMID 33674783, 35271311, 37165065]; Polr3d [HINT, Wang; PMID 20154270, 33961781, 35271311]; Polr3e [HINT, Wang; PMID 26496610, 33961781, 35271311, 37165065]; Polr3g [HINT, InnateDB, IntAct; PMID 19631370, 20154270, 33558764, 33558766, 33674783, 34675218, 35271311, 37165065]; Polr3gl [HINT, IntAct; PMID 20154270, 33961781, 35271311]; Polr3h [HINT, Wang; PMID 33961781, 35271311]; Stc2 [HPRD, SPIKE; PMID 16169070]; Wdr89 [HPRD, SPIKE; PMID 16169070, 17145710]

Target: Polr3f
Identifier: Q921X6
Protein name: DNA-directed RNA polymerase III subunit RPC6